A KEGG organism pathway
Organism: Myxocyprinus asiaticus (Chinese sucker) (Eukaryotes > Animals > Fishes > Cypriniformes)
Genes are placed on KEGG's reference pathway by orthology. The organism may not use every step.

## Reactions
  L-Selenocysteine => L-Alanine + Hydrogen selenide. L-Selenocysteine + Reduced acceptor <=> Hydrogen selenide + L-Alanine + Acceptor (R03599, EC 4.4.1.16). Catalysed by selenocysteine lyase: scly (127445731).
  Hydrogen selenide => Selenophosphoric acid. ATP + Hydrogen selenide + H2O <=> AMP + Selenophosphoric acid + Orthophosphate (R03595, EC 2.7.9.3). Catalysed by selenide, water dikinase: 127416681, 127420347, sephs1 (127455878).
  O-Phosphoseryl-tRNA(Sec) + Selenophosphoric acid => L-Selenocysteinyl-tRNA(Sec). O-Phosphoseryl-tRNA(Sec) + Selenophosphoric acid + H2O <=> L-Selenocysteinyl-tRNA(Sec) + 2 Orthophosphate (R08224, EC 2.9.1.2). Catalysed by O-phospho-L-seryl-tRNASec:L-selenocysteinyl-tRNA synthase: 127419823, 127450929.
  Selenate => Adenylyl selenate. ATP + Selenate <=> Diphosphate + Adenylyl selenate (R04929, EC 2.7.7.4). Catalysed by 3'-phosphoadenosine 5'-phosphosulfate synthase: 127411158, 127423439, papss2b (127427176), papss1 (127444154), 127444685, 127455116.
  Se-Methyl-L-selenocysteine => Methaneselenol. Se-Methyl-L-selenocysteine + H2O <=> Pyruvate + Ammonia + Methaneselenol (R09366, EC 4.4.1.1, 4.4.1.13). Catalysed by kynurenine---oxoglutarate transaminase / cysteine-S-conjugate beta-lyase / glutamine---phenylpyruvate transaminase: kyat1 (127427769), 127449633; cystathionine gamma-lyase: cth (127446550), 127448718.
  Se-Methyl-L-selenocysteine => Methylselenopyruvate. Se-Methyl-L-selenocysteine + 4-Methylthio-2-oxobutanoic acid <=> Methylselenopyruvate + L-Methionine (R09373, EC 2.6.1.-). Catalysed by kynurenine---oxoglutarate transaminase / cysteine-S-conjugate beta-lyase / glutamine---phenylpyruvate transaminase: kyat1, 127449633.
  L-Selenocystathionine => Selenohomocysteine. L-Selenocystathionine + H2O <=> Selenohomocysteine + Ammonia + Pyruvate (R04941, EC 4.4.1.13). Catalysed by kynurenine---oxoglutarate transaminase / cysteine-S-conjugate beta-lyase / glutamine---phenylpyruvate transaminase: kyat1, 127449633.
  Selenohomocysteine => L-Selenomethionine. Selenohomocysteine + 5-Methyltetrahydropteroyltri-L-glutamate <=> L-Selenomethionine + Tetrahydropteroyltri-L-glutamate (R09365, EC 2.1.1.13). Catalysed by 5-methyltetrahydrofolate--homocysteine methyltransferase: mtr (127423503).
  L-Selenomethionine => Methaneselenol. L-Selenomethionine + H2O <=> Methaneselenol + Ammonia + 2-Oxobutanoate (R04770, EC 4.4.1.1). Catalysed by cystathionine gamma-lyase: cth, 127448718.
  L-Selenomethionine => Selenomethionyl-tRNA(Met). ATP + L-Selenomethionine + tRNA(Met) <=> AMP + Diphosphate + Selenomethionyl-tRNA(Met) (R04773, EC 6.1.1.10). Catalysed by methionyl-tRNA synthetase: mars2 (127413175), 127418361, 127445768, 127449551.
  Selenite => Hydrogen selenide. Hydrogen selenide + 3 NADP+ + 3 H2O <=> Selenite + 3 NADPH + 5 H+ (R03596, EC 1.8.1.9). Catalysed by thioredoxin reductase (NADPH): txnrd2.2 (127440234), 127445901, 127448673.
  L-Seryl-tRNA(Sec) => O-Phosphoseryl-tRNA(Sec). L-Seryl-tRNA(Sec) + ATP <=> O-Phosphoseryl-tRNA(Sec) + ADP (R08223, EC 2.7.1.164). Catalysed by O-phosphoseryl-tRNA(Sec) kinase: 127423545, 127427025.
  Methylselenic acid => Methaneselenol. 2 NADPH + 2 H+ + Methylselenic acid <=> 2 NADP+ + 2 H2O + Methaneselenol (R09372, EC 1.8.1.9). Catalysed by thioredoxin reductase (NADPH): txnrd2.2, 127445901, 127448673.

Name of this pathway: Selenocompound metabolism - Myxocyprinus asiaticus (Chinese sucker)
KEGG pathway masi00450
Class: Metabolism > Metabolism of other amino acids
